# Phytohormone action > signalling peptides > CRP (cysteine-rich-peptide) category > STIG1-peptide activity

Organism: Fragaria vesca
Source: MapMan bin assignment (PLAZA 5.0)

Phytohormone action > signalling peptides > CRP (cysteine-rich-peptide) category > STIG1-peptide activity > STIG1/GRI-precursor polypeptide (10):
FvH4_3g23190 FvH4_7g17590 FvH4_2g01120 FvH4_3g01640 FvH4_2g01130 FvH4_3g01660 FvH4_3g01670 FvH4_3g18030 FvH4_3g01672 FvH4_3g19820

Identifier: 11.10.2.2
Parent bin: Phytohormone action > signalling peptides > CRP (cysteine-rich-peptide) category
Child terms with annotated genes: Phytohormone action > signalling peptides > CRP (cysteine-rich-peptide) category > STIG1-peptide activity > STIG1/GRI-precursor polypeptide (10)
